Organism: Vibrio navarrensis. Proteins placed by automatic annotation (unreviewed entries).

Sub-pathway: isocitrate from oxaloacetate
Step 1 of 2: citrate synthase (unknown stereospecificity) (EC 2.3.3.16); citrate (Si)-synthase (EC 2.3.3.1). Genes: gltA (EA26_05045, A0A099MK84)
  oxaloacetate + acetyl-CoA + H2O = citrate + CoA + H(+) [RHEA:16845]
Step 1 of 2: citrate synthase (unknown stereospecificity) (EC 2.3.3.16); citrate (Si)-synthase (EC 2.3.3.1); 2-methylcitrate synthase (EC 2.3.3.5). Genes: EA26_07585 (A0A099MEW9)
  oxaloacetate + acetyl-CoA + H2O = citrate + CoA + H(+) [RHEA:16845]
  propanoyl-CoA + oxaloacetate + H2O = (2S,3S)-2-methylcitrate + CoA + H(+) [RHEA:23780]
Step 2 of 2: aconitate hydratase (EC 4.2.1.3); 2-methylisocitrate dehydratase (EC 4.2.1.99). Genes: EA26_18175 (A0A099LN93)
  citrate = D-threo-isocitrate [RHEA:10336]
  (2S,3R)-3-hydroxybutane-1,2,3-tricarboxylate = 2-methyl-cis-aconitate + H2O [RHEA:17941]

Sub-pathway: succinate from succinyl-CoA (ligase route)
Step 1 of 1: succinate--CoA ligase (ADP-forming) (EC 6.2.1.5); succinate--CoA ligase (GDP-forming) (EC 6.2.1.4). Genes: sucC (EA26_05080, A0A099LRH5), sucD (EA26_05085, A0A099MKI5)
  succinate + ATP + CoA = succinyl-CoA + ADP + phosphate [RHEA:17661]
  GTP + succinate + CoA = succinyl-CoA + GDP + phosphate [RHEA:22120]

Sub-pathway: fumarate from succinate (eukaryal route)
Step 1 of 1: succinate dehydrogenase (EC 1.3.5.1). Genes: sdhA (EA26_05060, A0A099LTB4)
  a quinone + succinate = fumarate + a quinol [RHEA:40523]

Not placed at a step:
Other members. Genes: sdhD (EA26_05055, A0A099LRG9)

Pathway: tricarboxylic acid cycle (carbohydrate metabolism) in Vibrio navarrensis.
